Organism: Vitis vinifera
Source: GrapeCyc enzyme list, placed on PMN pathways by enzyme name (computationally predicted pathway/genome database)

Steps:
1. an [HPr protein]-Nπ-phospho-L-histidine [in] + D-mannopyranose [out] => D-mannopyranose 6-phosphate [in] + an [HPr]-L-histidine [in] (EC 2.7.1.191; location: inner membrane (sensu Gram-negative Bacteria))
   no enzyme is linked to this step in the database
2. D-mannopyranose 6-phosphate <=> β-D-fructofuranose 6-phosphate (EC 5.3.1.8)
   enzyme: mannose-6-phosphate isomerase, encoded by Vitvi01g04074, Vitvi01g04075, Vitvi14g01178

Genes (3): Vitvi01g04074, Vitvi01g04075, Vitvi14g01178

The pathway described above is: D-mannose degradation

Identifier: MANNCAT-PWY
Pathway class: D-Mannose-Degradation
Linked pathways: β-D-fructofuranose 6-phosphate -> glycolysis II (from fructose 6-phosphate)
Evidence in the reference record: experimental

Summary (from the reference record of this pathway):
Note: The existence of this pathway has been computationally predicted in more than one plant species. The set of predicted target species can be identified by clicking on the computer icon in the upper right corner of the pathway page and reading the CURATOR11 references. Preliminary reviews by PMN curators, based on various criteria, indicate that the pathway might be relevant in the predicted target species. Nevertheless, experimental evidence to support the existence of this pathway in these species was not found through a literature scan. General Information: There is no convincing evidence for the occurence of free mannose in plants other than during the breakdown of reserve mannans of seeds and the storage mannans of certain vegetative organs. Release of free mannose from storage polymers requires the cooperative activity of α-glycosidases, β-mannanases and β-mannosidases (for review, see ). Nevertheless, D-mannose is a common constituent of carbohydrates and glycoproteins in the cell wall. Following a study of two hexokinases (HKs) in spinach (hexokinases I and II), which were shown to have very low apparent Km values for mannose and high mannokinase activity, it was postulated that those enzymes might contribute to an apparent lack of free mannose in green leaves. In general, mannose is transported into the cell and phosphorylated by HK with an efficiency comparable to glucose. However, the metabolism of α-D-mannose 6-phosphate by either hexose phosphate isomerase (as depicted in this pathway; EC 5.3.1.8) or hexose-6-phosphate dehydrogenase is inefficient (for review, see [PMID 7827498]).
